# Propanoate metabolism - Parvimonas parva
KEGG pathway ppag00640
Organism: Parvimonas parva (Prokaryotes > Bacteria > other Bacillota > Parvimonas)
Derived from the reference map by orthology, which does not show that the pathway is active here.
Only part of this genome's gene assignments is listed here.
Class: Metabolism > Carbohydrate metabolism

[Reactions]
* Propanoyl phosphate <=> Propanoyl-CoA. Propanoyl-CoA + Orthophosphate <=> Propanoyl phosphate + CoA (R00921, EC 2.3.1.8). Catalysed by phosphate acetyltransferase: pta (GAI15033_13660).
* 2-Oxobutanoate <=> Propanoyl-CoA. 2-Oxobutanoate + CoA <=> Propanoyl-CoA + Formate (R06987, EC 2.3.1.54). Catalysed by formate C-acetyltransferase: pflB (GAI15033_13100).
* Enzyme N6-(dihydrolipoyl)lysine => Enzyme N6-(lipoyl)lysine. Enzyme N6-(dihydrolipoyl)lysine + NAD+ <=> Enzyme N6-(lipoyl)lysine + NADH + H+ (R07618, EC 1.8.1.4). Catalysed by dihydrolipoyl dehydrogenase: lpdA_1 (GAI15033_03940), lpdA_2 (GAI15033_04680).
* Propanoate <=> Propanoyl phosphate. ATP + Propanoate <=> ADP + Propanoyl phosphate (R01353, EC 2.7.2.1). Catalysed by acetate kinase: GAI15033_04230.
